Organism: Alteribacillus persepolensis. Proteins placed by automatic annotation (unreviewed entries).

Sub-pathway: cob(II)yrinate a,c-diamide from sirohydrochlorin (anaerobic route)
Step 6 of 10: cobalt-precorrin-5B (C(1))-methyltransferase (EC 2.1.1.195). Genes: cbiD (SAMN05192534_101408, A0A1G7Z529)
  Co-precorrin-5B + S-adenosyl-L-methionine = Co-precorrin-6A + S-adenosyl-L-homocysteine [RHEA:26285]
Step 10 of 10: cobyrinate a,c-diamide synthase (glutamine-hydrolyzing) (EC 6.3.5.11). Genes: cbiA (SAMN05192534_101403, A0A1G7Z4Y4)
  cob(II)yrinate + 2 L-glutamine + 2 ATP + 2 H2O = cob(II)yrinate a,c diamide + 2 L-glutamate + 2 ADP + 2 phosphate + 2 H(+) [RHEA:26289]

Sub-pathway: adenosylcobalamin from cob(II)yrinate a,c-diamide
Step 2 of 7: corrinoid adenosyltransferase (EC 2.5.1.17). Genes: SAMN05192534_101582 (A0A1G7ZKG3)
  2 cob(II)yrinate a,c diamide + reduced [electron-transfer flavoprotein] + 2 ATP = 2 adenosylcob(III)yrinate a,c-diamide + 2 triphosphate + oxidized [electron-transfer flavoprotein] + 3 H(+) [RHEA:11528]
  2 cob(II)alamin + reduced [electron-transfer flavoprotein] + 2 ATP = 2 adenosylcob(III)alamin + 2 triphosphate + oxidized [electron-transfer flavoprotein] + 3 H(+) [RHEA:28671]
Step 5 of 7: adenosylcobinamide-phosphate guanylyltransferase (EC 2.7.7.62); adenosylcobinamide kinase (EC 2.7.1.156). Genes: SAMN05192534_101587 (A0A1G7ZKP7)
  adenosylcob(III)inamide phosphate + GTP + H(+) = adenosylcob(III)inamide-GDP + diphosphate [RHEA:22712]
  adenosylcob(III)inamide + ATP = adenosylcob(III)inamide phosphate + ADP + H(+) [RHEA:15769]
  adenosylcob(III)inamide + GTP = adenosylcob(III)inamide phosphate + GDP + H(+) [RHEA:15765]
Step 7 of 7: adenosylcobinamide-GDP ribazoletransferase (EC 2.7.8.26). Genes: cobS (SAMN05192534_101585, A0A1G7ZKW5)
  alpha-ribazole 5'-phosphate + adenosylcob(III)inamide-GDP = adenosylcob(III)alamin 5'-phosphate + GMP + H(+) [RHEA:23560]
  alpha-ribazole + adenosylcob(III)inamide-GDP = adenosylcob(III)alamin + GMP + H(+) [RHEA:16049]

Not placed at a step:
Other members. Genes: SAMN05192534_101406 (A0A1G7Z4X4), SAMN05192534_101407 (A0A1G7Z555), SAMN05192534_101409 (A0A1G7Z5B9), SAMN05192534_101405 (A0A1G7Z5C5), SAMN05192534_101412 (A0A1G7Z5I9), SAMN05192534_101410 (A0A1G7Z5P8), SAMN05192534_101583 (A0A1G7ZK71), cobD (SAMN05192534_101589, A0A1G7ZKP9), cobQ (SAMN05192534_101586, A0A1G7ZKW8)

Pathway: adenosylcobalamin biosynthesis (cofactor biosynthesis) in Alteribacillus persepolensis.
